Lipid metabolism > lipid trafficking
Miscanthus sinensis, MapMan bin assignment (PLAZA 5.0)

Identifier: 5.8
Parent bin: Lipid metabolism
Child terms with annotated genes: Lipid metabolism > lipid trafficking > endoplasmic reticulum-plasma membrane lipid transfer (8); Lipid metabolism > lipid trafficking > endoplasmic reticulum-plastid lipid transfer (54); Lipid metabolism > lipid trafficking > fatty acid export protein (FAX) (8); Lipid metabolism > lipid trafficking > peroxisomal fatty acid transporter (PXA1) (4); Lipid metabolism > lipid trafficking > fatty acid transporter (ABCA) (2)

Lipid metabolism > lipid trafficking > endoplasmic reticulum-plasma membrane lipid transfer (8):
- Misin01G403700
- Misin03G233700
- Misin18G236800
- Misin02G410500
- Misin19G265700
- MisinT402600
- Misin01G263600
- Misin02G259400

Lipid metabolism > lipid trafficking > endoplasmic reticulum-plastid lipid transfer (54):
Misin01G058700, Misin01G228100, Misin01G363100, Misin01G368800, Misin01G368900, Misin01G506900, Misin02G045600, Misin02G071400, Misin02G167200, Misin02G220800, Misin02G344700, Misin02G358500, Misin02G485400, Misin03G122500, Misin03G250600, Misin03G306100, Misin03G306200, Misin03G306600, Misin04G125000, Misin04G278900, Misin04G279000, Misin04G338600, Misin05G129000, Misin06G111900, Misin07G056600,
Misin07G322100, Misin08G059400, Misin09G005900, Misin09G043500, Misin10G001700, Misin10G007700, Misin11G045000, Misin11G176100, Misin12G046800, Misin12G047400, Misin12G177900, Misin12G182500, Misin12G223600, Misin13G087500, Misin14G050800, Misin14G095000, Misin15G073400, Misin15G117400, Misin17G000300, Misin17G211300, Misin18G139800, Misin18G167600, Misin18G219200, Misin19G140100, Misin19G161500,
Misin19G221300, MisinT005500, MisinT008100, MisinT033700

Lipid metabolism > lipid trafficking > fatty acid export protein (FAX) (8):
Misin03G042000 Misin12G114000 Misin11G109000 Misin05G318400 Misin06G305000 Misin04G049500 Misin04G302700 Misin01G169200

Lipid metabolism > lipid trafficking > peroxisomal fatty acid transporter (PXA1) (4):
Misin05G383400, Misin06G388100, Misin17G008200, MisinT077900

Lipid metabolism > lipid trafficking > fatty acid transporter (ABCA) (2):
- Misin07G315200
- Misin13G085600
